Menaquinone biosynthesis in Rhizobium rosettiformans

Class: Quinol/quinone metabolism. Proteins placed by automatic annotation (unreviewed entries).

Sub-pathway: menaquinol from 1,4-dihydroxy-2-naphthoate
Step 2 of 2: demethylmenaquinone methyltransferase (EC 2.1.1.163); 2-methoxy-6-polyprenyl-1,4-benzoquinol methylase (EC 2.1.1.201). Genes: ubiE (HNR26_002236, A0A7W8HQ09)
  a 2-demethylmenaquinol + S-adenosyl-L-methionine = a menaquinol + S-adenosyl-L-homocysteine + H(+) [RHEA:42640]
  a 2-methoxy-6-(all-trans-polyprenyl)benzene-1,4-diol + S-adenosyl-L-methionine = a 5-methoxy-2-methyl-3-(all-trans-polyprenyl)benzene-1,4-diol + S-adenosyl-L-homocysteine + H(+) [RHEA:28286]
